# Glutathione metabolism - Chondrinema litorale
KEGG pathway clit00480
Organism: Chondrinema litorale (Prokaryotes > Bacteria > Bacteroidota > Chondrinema)
Derived from the reference map by orthology, which does not show that the pathway is active here.
Class: Metabolism > Metabolism of other amino acids

Reactions
  5-Oxoproline => L-Glutamate. ATP + 5-Oxoproline + 2 H2O <=> ADP + Orthophosphate + L-Glutamate (R00251, EC 3.5.2.9). Catalysed by 5-oxoprolinase (ATP-hydrolysing): OQ292_15275.
  Glutathione => Glutathione disulfide. Hydrogen peroxide + 2 Glutathione <=> Glutathione disulfide + 2 H2O (R00274, EC 1.11.1.9). Catalysed by glutathione peroxidase: OQ292_18775.
  Glutathione => Cys-Gly + L-Glutamate. Glutathione + H2O <=> Cys-Gly + L-Glutamate (R00494, EC 3.4.19.13). Catalysed by gamma-glutamyltranspeptidase / glutathione hydrolase: ggt (OQ292_04015), ggt (OQ292_06590), ggt (OQ292_27655), OQ292_29865.
  Cys-Gly => Glycine + L-Cysteine. Cys-Gly + H2O <=> L-Cysteine + Glycine (R00899, EC 3.4.11.2). Catalysed by aminopeptidase N: OQ292_03055, OQ292_10780.
  Glutathione + L-Amino acid => (5-L-Glutamyl)-L-amino acid + Cys-Gly. Glutathione + L-Amino acid <=> Cys-Gly + (5-L-Glutamyl)-L-amino acid (R01262, EC 2.3.2.2). Catalysed by gamma-glutamyltranspeptidase / glutathione hydrolase: ggt, OQ292_29865.
  R-S-Glutathione => R-S-Cysteinylglycine + L-Glutamate. R-S-Glutathione + H2O <=> R-S-Cysteinylglycine + L-Glutamate (R03916, EC 2.3.2.2). Catalysed by gamma-glutamyltranspeptidase / glutathione hydrolase: ggt, OQ292_29865.
  R-S-Cysteinylglycine => S-Substituted L-cysteine + Glycine. R-S-Cysteinylglycine + H2O <=> S-Substituted L-cysteine + Glycine (R04951, EC 3.4.11.2). Catalysed by aminopeptidase N: OQ292_03055, OQ292_10780.
  NADP+ => NADPH. Isocitrate + NADP+ <=> 2-Oxoglutarate + CO2 + NADPH + H+ (R00267, EC 1.1.1.42). Catalysed by isocitrate dehydrogenase: OQ292_16010.
  NADP+ => NADPH. 6-Phospho-D-gluconate + NADP+ <=> D-Ribulose 5-phosphate + CO2 + NADPH + H+ (R01528, EC 1.1.1.44). Catalysed by 6-phosphogluconate dehydrogenase: gndA (OQ292_09360).
  NADP+ => NADPH. beta-D-Glucose 6-phosphate + NADP+ <=> D-Glucono-1,5-lactone 6-phosphate + NADPH + H+ (R02736, EC 1.1.1.363, 1.1.1.49). Catalysed by glucose-6-phosphate 1-dehydrogenase: zwf (OQ292_09365).
  Putrescine => Spermidine. S-Adenosylmethioninamine + Putrescine <=> 5'-Methylthioadenosine + Spermidine (R01920, EC 2.5.1.16). Catalysed by spermidine synthase: OQ292_11675, OQ292_13780, speD (OQ292_14360).
  Cadaverine => Aminopropylcadaverine. S-Adenosylmethioninamine + Cadaverine <=> 5'-Methylthioadenosine + Aminopropylcadaverine (R08359, EC 2.5.1.16). Catalysed by spermidine synthase: OQ292_11675, OQ292_13780, speD.
